# Phagosome - Schizophyllum commune
KEGG pathway scm04145
Organism: Schizophyllum commune (Eukaryotes > Fungi > Basidiomycetes > Agaricomycetes)
Derived from the reference map by orthology, which does not show that the pathway is active here.
Class: Cellular Processes > Transport and catabolism

## Interactions and regulation (reference wiring, genes placed by orthology)
* Key: -> activation, -| inhibition, => induced expression, =| repressed expression, --- binding, -+- dissociation, ..> indirect effect, -/- lost interaction, ... state change.
* SCHCODRAFT_02613136 --- SCHCODRAFT_02625566
* the complex of SCHCODRAFT_02743920/SCHCODRAFT_01089976/SCHCODRAFT_01036864 + SCHCODRAFT_02612875/SCHCODRAFT_02642247 --- the complex of SCHCODRAFT_02498526/SCHCODRAFT_02623036 + SCHCODRAFT_02629605/SCHCODRAFT_02701469
* SCHCODRAFT_02498526/SCHCODRAFT_02623036 --- SCHCODRAFT_02629605/SCHCODRAFT_02701469

## Genes
* SCHCODRAFT_02747727 (SCHCO_02747727): uncharacterized protein [K08492]
* SCHCODRAFT_01115348 (SCHCO_01115348): snare-like protein [K08517]
* SCHCODRAFT_02613136 (SCHCO_02613136): ras-domain-containing protein [K07888]
* SCHCODRAFT_02625566 (SCHCO_02625566): phosphatidylinositol 3-kinase [K00914; EC 2.7.1.137]
* SCHCODRAFT_02743062 (SCHCO_02743062): V-type ATPase [K02145; EC 7.1.2.2]
* SCHCODRAFT_02616240 (SCHCO_02616240): V-type ATPase [K02147]
* SCHCODRAFT_01039619 (SCHCO_01039619): ATPase, V1 complex, subunit C [K02148]
* SCHCODRAFT_02605664 (SCHCO_02605664): uncharacterized protein [K02149]
* SCHCODRAFT_02617889 (SCHCO_02617889): ATPase, V1/A1 complex, subunit E [K02150]
* SCHCODRAFT_02484505 (SCHCO_02484505): vacuolar ATP synthase [K02151]
* SCHCODRAFT_02617743 (SCHCO_02617743): V-type ATPase [K02152]
* SCHCODRAFT_02518679 (SCHCO_02518679): uncharacterized protein [K02153]
* SCHCODRAFT_02604437 (SCHCO_02604437): V0/A0 complex, 116-kDa subunit of ATPase [K02154]
* SCHCODRAFT_02614937 (SCHCO_02614937): ATPase, V0 complex, subunit D [K02146]
* SCHCODRAFT_02607096 (SCHCO_02607096): ATPase, V1 complex, subunit H [K02144]
* SCHCODRAFT_02492241 (SCHCO_02492241): V-type ATPase [K02155]
* SCHCODRAFT_02614990 (SCHCO_02614990): V-type ATPase [K02155]
* SCHCODRAFT_02633812 (SCHCO_02633812): uncharacterized protein [K03661]
* SCHCODRAFT_02612875 (SCHCO_02612875): uncharacterized protein [K07897; EC 3.6.5.2]
* SCHCODRAFT_02642247 (SCHCO_02642247): P-loop containing nucleoside triphosphate hydrolase protein [K07897; EC 3.6.5.2]
* SCHCODRAFT_02743920 (SCHCO_02743920): dynein heavy chain [K10413]
* SCHCODRAFT_01089976 (SCHCO_01089976): WD40 repeat-like protein [K10415]
* SCHCODRAFT_01036864 (SCHCO_01036864): uncharacterized protein [K10416]
* SCHCODRAFT_02498526 (SCHCO_02498526): tubulin alpha-1B chain [K07374]
* SCHCODRAFT_02623036 (SCHCO_02623036): tubulin alpha-1A chain [K07374]
* SCHCODRAFT_02629605 (SCHCO_02629605): tubulin beta chain [K07375]
* SCHCODRAFT_02701469 (SCHCO_02701469): tubulin-domain-containing protein [K07375]
* SCHCODRAFT_02487216 (SCHCO_02487216): uncharacterized protein [K00921; EC 2.7.1.150]
* SCHCODRAFT_02626064 (SCHCO_02626064): SecY protein [K10956]
* SCHCODRAFT_02642130 (SCHCO_02642130): Pre protein translocase Sec Sec61-beta subunit [K09481]
* SCHCODRAFT_02696647 (SCHCO_02696647): protein translocase SEC6 [K07342]
* SCHCODRAFT_02613191 (SCHCO_02613191): Calreticulin-domain-containing protein [K08054]
* SCHCODRAFT_01038608 (SCHCO_01038608): uncharacterized protein [K21421; EC 1.-.-.-]
* SCHCODRAFT_02611241 (SCHCO_02611241): small GTPase rac1p [K04392]
